MapMan bin: Carbohydrate metabolism > oxidative pentose phosphate pathway > oxidative phase > 6-phosphogluconate dehydrogenase
Species: Acer truncatum
Database: MapMan bin assignment (PLAZA 5.0)
Identifier: 3.9.1.3
Parent bin: Carbohydrate metabolism > oxidative pentose phosphate pathway > oxidative phase

Genes assigned to this bin (4):
- Atru.chr8.693
- Atru.chr9.2067
- Atru.chr11.1515
- Atru.chr1.779
